A KEGG organism pathway
Organism: Stappia indica (Prokaryotes > Bacteria > Alphaproteobacteria > Stappia)
Derived from the reference map by orthology, which does not show that the pathway is active here.

[Genes]
* mfd (GH266_01505): transcription-repair coupling factor [K03723; EC 5.6.2.4]
* uvrA (GH266_04525): excinuclease ABC subunit UvrA [K03701]
* uvrB (GH266_21070): excinuclease ABC subunit UvrB [K03702]
* uvrC (GH266_07420): excinuclease ABC subunit UvrC [K03703]
* GH266_06615: AAA family ATPase [K03657; EC 5.6.2.4]
* polA (GH266_13490): DNA polymerase I [K02335; EC 2.7.7.7]
* ligA (GH266_06625): NAD-dependent DNA ligase LigA [K01972; EC 6.5.1.2]

The pathway described above: Nucleotide excision repair - Stappia indica
KEGG pathway siw03420
Class: Genetic Information Processing > Replication and repair
